# D-Amino acid metabolism - Klebsiella africana
KEGG pathway kar00470
Organism: Klebsiella africana (Prokaryotes > Bacteria > Enterobacteria > Klebsiella)
The steps and any description are KEGG's general ones. This genome's genes are matched to them by orthology.
Class: Metabolism > Metabolism of other amino acids

Hydroxyproline degradation, trans-4-hydroxy-L-proline => 2-oxoglutarate (module M00948, partly present):
(1) Hydroxyproline <=> cis-4-Hydroxy-D-proline (R03296, EC 5.1.1.8). Catalysed by 4-hydroxyproline epimerase: LGL98_21770.
(2) cis-4-Hydroxy-D-proline => 1-Pyrroline-4-hydroxy-2-carboxylate. Reaction R11428. No gene is listed for this step.
(3) 1-Pyrroline-4-hydroxy-2-carboxylate => 2,5-Dioxopentanoate. 1-Pyrroline-4-hydroxy-2-carboxylate + H2O <=> 2,5-Dioxopentanoate + Ammonia (R02280, EC 3.5.4.22). Catalysed by 1-pyrroline-4-hydroxy-2-carboxylate deaminase: LGL98_21760.
(4) 2,5-Dioxopentanoate => 2-Oxoglutarate. 2,5-Dioxopentanoate + NADP+ + H2O <=> 2-Oxoglutarate + NADPH + H+ (R00264, EC 1.2.1.26). Catalysed by 2,5-dioxopentanoate dehydrogenase: LGL98_21755.

Further reactions:
* D-Ornithine => Putrescine. D-Ornithine <=> Putrescine + CO2 (R12304, EC 4.1.1.116). Catalysed by D-ornithine/D-lysine decarboxylase: LGL98_07250.
* L-Arginine <=> D-Arginine (R00567, EC 5.1.1.10). Catalysed by amino-acid racemase: LGL98_04350.
* L-Alanine <=> D-Alanine (R00401, EC 5.1.1.1). Catalysed by alanine racemase: dadX (LGL98_09390), alr (LGL98_23480).
* D-Alanine => D-Alanyl-D-alanine. ATP + 2 D-Alanine <=> ADP + Orthophosphate + D-Alanyl-D-alanine (R01150, EC 6.3.2.4). Catalysed by D-alanine-D-alanine ligase: ddlA (LGL98_19745), LGL98_20955.
* L-Glutamine <=> D-Glutamine (R00579, EC 5.1.1.10). Catalysed by amino-acid racemase: LGL98_04350.
* D-Glutamine => D-Glutamate. D-Glutamine + H2O <=> D-Glutamate + Ammonia (R01579, EC 3.5.1.2). Catalysed by glutaminase: glsB (LGL98_13000).
* D-Glutamate => UDP-N-acetylmuramoyl-L-alanyl-D-glutamate. ATP + UDP-N-acetylmuramoyl-L-alanine + D-Glutamate <=> ADP + Orthophosphate + UDP-N-acetylmuramoyl-L-alanyl-D-glutamate (R02783, EC 6.3.2.9). Catalysed by UDP-N-acetylmuramoylalanine--D-glutamate ligase: murD (LGL98_20975).
* N-Acetyl-D-glutamate <=> N-Acetyl-L-glutamate (R13097, EC 5.1.1.25). Catalysed by L-Ala-D/L-Glu epimerase / N-acetyl-D-glutamate racemase: ycjG (LGL98_14445).
* L-Glutamate <=> D-Glutamate (R00260, EC 5.1.1.3). Catalysed by glutamate racemase: murI (LGL98_24395).
* L-Serine <=> D-Serine (R00589, EC 5.1.1.10). Catalysed by amino-acid racemase: LGL98_04350.
* D-Serine <=> Pyruvate. D-Serine <=> Pyruvate + Ammonia (R00221, EC 4.3.1.18). Catalysed by D-serine dehydratase: dsdA (LGL98_00100), LGL98_21740.
* L-Ornithine <=> D-Ornithine (R00672, EC 5.1.1.10, 5.1.1.12). Catalysed by ornithine racemase: LGL98_07260; amino-acid racemase: LGL98_04350.
* D-Phenylalanine => Phenylpyruvate. D-Phenylalanine + H2O + Quinone <=> Phenylpyruvate + Ammonia + Hydroquinone (R01374, EC 1.4.5.1). Catalysed by D-amino-acid dehydrogenase: LGL98_09385, LGL98_10090.
* L-Cysteine <=> D-Cysteine (R00903, EC 5.1.1.10). Catalysed by amino-acid racemase: LGL98_04350.
* D-Cysteine => Pyruvate. D-Cysteine + H2O <=> Hydrogen sulfide + Ammonia + Pyruvate (R01874, EC 4.4.1.15). Catalysed by D-cysteine desulfhydrase: dcyD (LGL98_08785).
* LL-2,6-Diaminoheptanedioate <=> meso-2,6-Diaminoheptanedioate (R02735, EC 5.1.1.7). Catalysed by diaminopimelate epimerase: dapF (LGL98_24125).
* meso-2,6-Diaminoheptanedioate => L-Lysine. meso-2,6-Diaminoheptanedioate <=> L-Lysine + CO2 (R00451, EC 4.1.1.20). Catalysed by diaminopimelate decarboxylase: lysA (LGL98_04360).
* L-Lysine <=> D-Lysine (R00460, EC 5.1.1.10). Catalysed by amino-acid racemase: LGL98_04350.
* D-Lysine => Cadaverine. D-Lysine <=> Cadaverine + CO2 (R12305, EC 4.1.1.116). Catalysed by D-ornithine/D-lysine decarboxylase: LGL98_07250.
